Organism: Jiella pacifica. Proteins placed by automatic annotation (unreviewed entries).

Sub-pathway: FAD from FMN
Step 1 of 1: FAD synthase (EC 2.7.7.2); riboflavin kinase (EC 2.7.1.26). Genes: GTK09_06155 (A0A6N9T4X4)
  FMN + ATP + H(+) = FAD + diphosphate [RHEA:17237]
  riboflavin + ATP = FMN + ADP + H(+) [RHEA:14357]

Pathway: FAD biosynthesis (cofactor biosynthesis) in Jiella pacifica.
